L-lysine biosynthesis via DAP pathway in Devosia equisanguinis

Class: Amino-acid biosynthesis. Proteins placed by automatic annotation (unreviewed entries).

Sub-pathway: (S)-tetrahydrodipicolinate from L-aspartate
Step 1 of 4: aspartate kinase (EC 2.7.2.4). Genes: lysC (DEVEQU_02143, A0A447IBY0)
  L-aspartate + ATP = 4-phospho-L-aspartate + ADP [RHEA:23776]
Step 2 of 4: aspartate-semialdehyde dehydrogenase (EC 1.2.1.11). Genes: asd2 (DEVEQU_01573, A0A3S4CBM1)
  L-aspartate 4-semialdehyde + phosphate + NADP(+) = 4-phospho-L-aspartate + NADPH + H(+) [RHEA:24284]
Step 3 of 4: 4-hydroxy-tetrahydrodipicolinate synthase (EC 4.3.3.7). Genes: dapA_1 (DEVEQU_01838, A0A3S4CC19), dapA_2 (DEVEQU_02926, A0A3S4GLL1)
  L-aspartate 4-semialdehyde + pyruvate = (2S,4S)-4-hydroxy-2,3,4,5-tetrahydrodipicolinate + H2O + H(+) [RHEA:34171]
Step 4 of 4: 4-hydroxy-tetrahydrodipicolinate reductase (EC 1.17.1.8). Genes: dapB (DEVEQU_01662, A0A3S5D3D4)
  (S)-2,3,4,5-tetrahydrodipicolinate + NAD(+) + H2O = (2S,4S)-4-hydroxy-2,3,4,5-tetrahydrodipicolinate + NADH + H(+) [RHEA:35323]
  (S)-2,3,4,5-tetrahydrodipicolinate + NADP(+) + H2O = (2S,4S)-4-hydroxy-2,3,4,5-tetrahydrodipicolinate + NADPH + H(+) [RHEA:35331]

Sub-pathway: LL-2,6-diaminopimelate from (S)-tetrahydrodipicolinate (succinylase route)
Step 1 of 3: 2,3,4,5-tetrahydropyridine-2,6-dicarboxylate N-succinyltransferase (EC 2.3.1.117). Genes: dapD (DEVEQU_01080, A0A3S4CQY1)
  (S)-2,3,4,5-tetrahydrodipicolinate + succinyl-CoA + H2O = (S)-2-succinylamino-6-oxoheptanedioate + CoA [RHEA:17325]
Step 3 of 3: succinyl-diaminopimelate desuccinylase (EC 3.5.1.18). Genes: dapE_3 (DEVEQU_01082, A0A3S4CAU6)
  N-succinyl-(2S,6S)-2,6-diaminopimelate + H2O = (2S,6S)-2,6-diaminopimelate + succinate [RHEA:22608]

Sub-pathway: DL-2,6-diaminopimelate from LL-2,6-diaminopimelate
Step 1 of 1: diaminopimelate epimerase (EC 5.1.1.7). Genes: dapF (DEVEQU_00451, A0A3S4GFH2)
  (2S,6S)-2,6-diaminopimelate = meso-2,6-diaminopimelate [RHEA:15393]

Sub-pathway: L-lysine from DL-2,6-diaminopimelate
Step 1 of 1: diaminopimelate decarboxylase (EC 4.1.1.20). Genes: lysA (DEVEQU_02053, A0A3S4D5G6)
  meso-2,6-diaminopimelate + H(+) = L-lysine + CO2 [RHEA:15101]
